Organism: Ectopseudomonas toyotomiensis. Proteins placed by automatic annotation (unreviewed entries).

Sub-pathway: 7,8-dihydroneopterin triphosphate from GTP
Step 1 of 1: GTP cyclohydrolase I (EC 3.5.4.16). Genes: folE2 (SAMN05216177_105348, A0A1I5TUI4), folE (SAMN05216177_106188, A0A1I5UFY7), folE (SAMN05216177_108161, A0A1I5W700)
  GTP + H2O = 7,8-dihydroneopterin 3'-triphosphate + formate + H(+) [RHEA:17473]

Pathway: 7,8-dihydroneopterin triphosphate biosynthesis (cofactor biosynthesis) in Ectopseudomonas toyotomiensis.
